Organism: Streptococcus symci. Proteins placed by automatic annotation (unreviewed entries).

Sub-pathway: AMP from IMP
Step 1 of 2: adenylosuccinate synthase (EC 6.3.4.4). Genes: purA (FJN11_09485, A0A501P8S8)
  IMP + L-aspartate + GTP = N(6)-(1,2-dicarboxyethyl)-AMP + GDP + phosphate + 2 H(+) [RHEA:15753]
Step 2 of 2: adenylosuccinate lyase (EC 4.3.2.2). Genes: purB (FJN11_09650, A0A501P7C5)
  (2S)-2-[5-amino-1-(5-phospho-beta-D-ribosyl)imidazole-4-carboxamido]succinate = 5-amino-1-(5-phospho-beta-D-ribosyl)imidazole-4-carboxamide + fumarate [RHEA:23920]
  N(6)-(1,2-dicarboxyethyl)-AMP = fumarate + AMP [RHEA:16853]

Pathway: AMP biosynthesis via de novo pathway (purine metabolism) in Streptococcus symci.
